Organism: Anthoceros agrestis
Source: MapMan bin assignment (PLAZA 5.0)

Genes assigned to this bin (1):
- AagrBONN_evm.TU.Sc2ySwM_228.148

MapMan bin: Cell cycle organisation > mitosis and meiosis > sister chromatid separation > spindle assembly checkpoint machinery > checkpoint protein (MAD2)
Identifier: 13.3.4.5.4
Parent bin: Cell cycle organisation > mitosis and meiosis > sister chromatid separation > spindle assembly checkpoint machinery
